A KEGG organism pathway
Organism: Felis catus (domestic cat) (Eukaryotes > Animals > Mammals > Carnivora) (part 1 of 2)
Derived from the reference map by orthology, which does not show that the pathway is active here.

[Interactions and regulation (reference wiring, genes placed by orthology)]
* APP binds NAE1 and APBB1.
* APP inhibits GAPDH/101084319 [GAPDH]/101101594 [GAPDH].
* MAPT inhibits ND1 group (ND1, ND2, ND3, ND4, ND4L, ND5, ND6, NDUFV1, NDUFV2, NDUFV3, NDUFA1, NDUFA2, NDUFA3, COXFA4L2, COXFA4, NDUFA5, NDUFA6, NDUFA7, NDUFA8, NDUFA9, NDUFA10, NDUFAB1, NDUFA11, NDUFA12, NDUFA13, NDUFB1, NDUFB2, NDUFB3, NDUFB4, NDUFB5, NDUFB6, NDUFB7, NDUFB8, NDUFB9, NDUFB10, NDUFB11, NDUFS1, NDUFS2, NDUFS3, NDUFS4, NDUFS5, NDUFS6, NDUFS7, NDUFS8, NDUFC1, NDUFC2, 101085348 [NDUFA1], 101093612 [NDUFA4], 123380058 [NDUFB1]).
* Manganese(2+) inhibits SDHA group (SDHA, SDHB, SDHC, SDHD).
* RTN3/RTN4 inhibits BACE1/BACE2.
* Hg inhibits MME.
* The complex of APOE + LPL activates LRP1.
* Amyloid beta protein 40/Amyloid beta protein 42 activates PPID.
* Amyloid beta protein 40/Amyloid beta protein 42 inhibits COX3 group (COX3, COX1, COX2, COX4I2, COX5B, COX6A2, COX7A1, COX7A2L, COX7A2, COX7B2, COX8A, 101089914 [COX4], 101081808 [COX5A], 123386183 [COX5A], 102899476 [COX5B], 101095773 [COX6A], 101100266 [COX6B], 105261211 [COX6B], 109496610 [COX6B], 111559153 [COX6B], 101096876 [COX6C], 101085531 [COX7B], 102899183 [COX7C]) and HSD17B10.
* PPID activates VDAC1 group (VDAC1, VDAC2, VDAC3, SLC25A5, SLC25A31, SLC25A4, SLC25A6, PPIF, 102899304 [VDAC1], 102902352 [VDAC3], 101095941 [SLC25A4S]).
* 101088122 [CYC] group (101088122 [CYC], 101088339 [CYC], 101098213 [CYC], 101100947 [CYC], 109503558 [CYC]) activates CASP9.
* CASP9 activates CASP3.
* APAF1 activates CASP9.
* Amyloid beta protein 40/Amyloid beta protein 42 activates FAS/TNFRSF1A, CHRM1 group (CHRM1, CHRM3, CHRM5, GRM5), AGER, GRIN1 group (GRIN1, GRIN2A, GRIN2B, GRIN2C, GRIN2D), CACNA1C group (CACNA1C, CACNA1D, CACNA1F, CACNA1S) and CHRNA7.
* Amyloid beta protein 40/Amyloid beta protein 42 indirectly activates DKK2/DKK1/DKK4.
* CHRM1 group activates GNAQ.
* GNAQ activates PLCB4 group (PLCB4, PLCB2, PLCB1, PLCB3).
* PLCB4 group activates D-myo-Inositol 1,4,5-trisphosphate.
* D-myo-Inositol 1,4,5-trisphosphate activates ITPR1/ITPR2/ITPR3.
* FAS/TNFRSF1A activates FADD.
* FADD activates CASP8.
* CASP8 activates BID and CASP3.
* DKK2/DKK1/DKK4 inhibits WNT1 group (WNT1, WNT2B, WNT2, WNT3A, WNT3, WNT4, WNT5A, WNT5B, WNT6, WNT7A, WNT7B, WNT8A, WNT8B, WNT9B, WNT9A, WNT10A, WNT10B, WNT11, WNT16).
* WNT1 group activates the complex of LRP6/LRP5 + FZD1 group (FZD1, FZD7, FZD2, FZD3, FZD4, FZD5, FZD8, FZD6, FZD10, FZD9).
* The complex of LRP6/LRP5 + FZD1 group activates DVL1/DVL2/DVL3.
* DVL1/DVL2/DVL3 inhibits GSK3B.
* GSK3B activates MAPT by phosphorylation.
* GSK3B inhibits CTNNB1 by phosphorylation.
* MAPT inhibits TUBAL3 group (TUBAL3, TUBA4A, TUBA1A, TUBA8, TUBA5, 101081992 [TUBA], 101090556 [TUBA], 101096402 [TUBA]) and TUBB1 group (TUBB1, TUBB4B, TUBB2B, TUBB4A, TUBB, TUBB6, TUBB2A).
* AGER activates NOX1/CYBB/NOX4 and HRAS/KRAS/NRAS.
* HRAS/KRAS/NRAS activates ARAF/BRAF/RAF1.
* ARAF/BRAF/RAF1 activates MAP2K1/MAP2K2 by phosphorylation.
* MAP2K1/MAP2K2 activates MAPK1/MAPK3 by phosphorylation.
* NOX1/CYBB/NOX4 activates Superoxide.
* Superoxide activates RELA/NFKB1.
* RELA/NFKB1 induces expression of NOS2, PTGS2, TNF, IL6, IL1A/IL1B and CSF1.
* Calcium cation activates PPP3CB group (PPP3CB, PPP3CC, PPP3CA, PPP3R1, PPP3R2), NOS1, CAPN1/CAPN2 and CALM2 group (CALM2, CALML6, CALM3, CALM1, CALML4, 101097703 [CALM], 101099307 [CALM], 102902667 [CALM]).
* Calcium cation indirectly activates MAPK1/MAPK3.
* MAPK1/MAPK3 activates CASP3.
* CALM2 group activates PPP3CB group.
* PPP3CB group activates BAD by dephosphorylation.
* PPP3CB group activates GSK3B.
* GSK3B activates ARAF/BRAF/RAF1 and MAP2K1/MAP2K2 by phosphorylation.
* NOS1 activates Nitric oxide.
* CAPN1/CAPN2 activates CDK5R1.
* PSEN1/PSEN2 activates RYR3 and ITPR1/ITPR2/ITPR3.
* PSEN1/PSEN2 inhibits EIF2AK3 and ERN1.
* PSEN1/PSEN2 indirectly inhibits ATF6.
* EIF2AK3 activates EIF2S1.
* EIF2S1 activates ATF4.
* ATF4 induces expression of DDIT3.
* ERN1 activates XBP1.
* ERN1 binds TRAF2.
* TRAF2 activates MAP3K5.
* MAP3K5 activates MAP2K7 by phosphorylation.
* MAP2K7 activates MAPK9/MAPK8/MAPK10 by phosphorylation.
* ATF6 induces expression of XBP1 and DDIT3.
* Amyloid beta protein 40/Amyloid beta protein 42 inhibits the complex of PSMA6 group (PSMA6, PSMA2, PSMA4, PSMA7, PSMA8, PSMA5, PSMA1, PSMA3, PSMB6, PSMB7, PSMB3, PSMB2, PSMB5, PSMB1, PSMB4) + PSMC2 group (PSMC2, PSMC1, PSMC4, PSMC6, PSMC3, PSMC5, PSMD2, PSMD1, PSMD3, PSMD9, PSMD12, PSMD11, PSMD6, PSMD7, PSMD13, PSMD4, PSMD14, PSMD8, ADRM1, 101086493 [SHFM1], 111560594 [SHFM1]).
* CASP12 activates CASP3.
* Zinc cation activates GSK3B.
* Amyloid beta protein 40/Amyloid beta protein 42 activates MAP3K5.
* Fe2+ activates CDK5.
* CDK5 activates GSK3B.
* CDK5 activates MAPT by phosphorylation.
* CDK5R1 activates MAPT by phosphorylation.
* CASP3 activates MAPT.
* CASP7 activates MAPT.
* PSEN1 activates GSK3B.
* GSK3B inhibits KIF5B group (KIF5B, KIF5A, KIF5C, KLC2, KLC3, KLC4, KLC1) by phosphorylation.
* [Protein]-N(epsilon)-(carboxymethyl)lysine/[Protein]-N(epsilon)-(carboxyethyl)lysine/[Protein]-pyrraline activates AGER.
* AMBRA1 activates BECN2/BECN1 by phosphorylation.
* TNF activates TNFRSF1A.
* INS activates INSR.
* INSR activates IRS1 group (IRS1, IRS2, IRS3, IRS4) by phosphorylation.
* IRS1 group activates PIK3CB group (PIK3CB, PIK3CD, PIK3CA, PIK3R1, PIK3R3, PIK3R2).
* PIK3CB group activates Phosphatidylinositol-3,4,5-trisphosphate.
* Phosphatidylinositol-3,4,5-trisphosphate activates AKT2/AKT1/AKT3.
* EIF2AK2 inhibits IRS1 group by phosphorylation.
* MAPK9/MAPK8/MAPK10 inhibits IRS1 group by phosphorylation.
* CHUK/IKBKB/IKBKG inhibits IRS1 group by phosphorylation.
* MTOR inhibits the complex of ULK1/ULK2 + ATG13 + RB1CC1 + ATG101 by phosphorylation.
* The complex of BECN2/BECN1 + PIK3R4 + PIK3C3 + ATG14 + NRBF2 activates 1-Phosphatidyl-1D-myo-inositol 3-phosphate.
* 1-Phosphatidyl-1D-myo-inositol 3-phosphate activates WIPI1/WIPI2.
* ATG2A/ATG2B binds WIPI1/WIPI2.

[Genes]
* PTGS2 (100126581): prostaglandin G/H synthase 2 precursor [K11987; EC 1.14.99.1]
* INSR (100127108): insulin receptor isoform X1 [K04527; EC 2.7.10.1]
* CASP12 (100135767): inactive caspase-12 [K04741; EC 3.4.22.-]
* IKBKB (100142682): inhibitor of nuclear factor kappa-B kinase subunit beta isoform X2 [K07209; EC 2.7.11.10]
* NFKB1 (100142683): nuclear factor NF-kappa-B p105 subunit isoform X1 [K02580]
* CASP8 (100142684): caspase-8 isoform X1 [K04398; EC 3.4.22.61]
* TUBB1 (100188929): tubulin beta-1 chain [K07375]
* PIK3R1 (100271864): phosphatidylinositol 3-kinase regulatory subunit alpha isoform X3 [K02649]
* AKT2 (100499544): RAC-beta serine/threonine-protein kinase isoform X1 [K04456; EC 2.7.11.1]
* BID (100502578): BH3-interacting domain death agonist [K04726]
* ATP5F1C (101080547): ATP synthase subunit gamma, mitochondrial isoform X1 [K02136]
* NDUFV2 (101080579): NADH dehydrogenase [ubiquinone] flavoprotein 2, mitochondrial [K03943; EC 7.1.1.2]
* WNT3A (101080607): protein Wnt-3a [K00312]
* SLC39A4 (101080686): zinc transporter ZIP4 isoform X1 [K14710]
* WNT5A (101080694): protein Wnt-5a isoform X1 [K00444]
* NDUFC2 (101080736): NADH dehydrogenase [ubiquinone] 1 subunit C2 [K03968]
* ATG2A (101080739): autophagy-related protein 2 homolog A isoform X1 [K17906]
* WNT9B (101080844): LOW QUALITY PROTEIN: protein Wnt-9b [K01064]
* CACNA1F (101080870): voltage-dependent L-type calcium channel subunit alpha-1F isoform X1 [K04853]
* WNT2B (101080904): protein Wnt-2b [K00182]
* TUBAL3 (101080975): tubulin alpha chain-like 3 [K07374]
* PSMB7 (101081009): proteasome subunit beta type-7 isoform X2 [K02739; EC 3.4.25.1]
* FZD10 (101081169): frizzled-10 [K02842]
* MAP2K1 (101081387): dual specificity mitogen-activated protein kinase kinase 1 isoform X2 [K04368; EC 2.7.12.2]
* NDUFA12 (101081479): NADH dehydrogenase [ubiquinone] 1 alpha subcomplex subunit 12 [K11352]
* CALM2 (101081534): calmodulin-2 [K02183]
* GSK3B (101081660): glycogen synthase kinase-3 beta isoform X2 [K03083; EC 2.7.11.26]
* NDUFA3 (101081685): NADH dehydrogenase [ubiquinone] 1 alpha subcomplex subunit 3 isoform X2 [K03947]
* PSEN2 (101081693): presenilin-2 isoform X1 [K04522; EC 3.4.23.-]
* 101081808: cytochrome c oxidase subunit 5A [K02264]
* DDIT3 (101081819): DNA damage-inducible transcript 3 protein [K04452]
* 101081992: tubulin alpha-1C chain [K07374]
* GRIN1 (101082021): glutamate receptor ionotropic, NMDA 1 isoform X1 [K05208]
* PSMD1 (101082082): 26S proteasome non-ATPase regulatory subunit 1 [K03032]
* LRP6 (101082246): low-density lipoprotein receptor-related protein 6 [K03068]
* KLC2 (101082343): kinesin light chain 2 isoform X1 [K10407]
* NDUFB2 (101082389): NADH dehydrogenase [ubiquinone] 1 beta subcomplex subunit 2, mitochondrial [K03958]
* SLC25A5 (101082635): ADP/ATP translocase 2 [K05863]
* FZD1 (101082735): frizzled-1 [K02432]
* EIF2AK2 (101082744): interferon-induced, double-stranded RNA-activated protein kinase isoform X1 [K16195; EC 2.7.11.1]
* NRBF2 (101082779): nuclear receptor-binding factor 2 isoform X1 [K21246]
* MAP3K5 (101082912): mitogen-activated protein kinase kinase kinase 5 isoform X1 [K04426; EC 2.7.11.25]
* SLC39A2 (101082917): zinc transporter ZIP2 isoform X1 [K14709]
* CACNA1C (101082923): LOW QUALITY PROTEIN: voltage-dependent L-type calcium channel subunit alpha-1C [K04850]
* APH1A (101083193): gamma-secretase subunit APH-1A [K06172]
* CAPN2 (101083231): calpain-2 catalytic subunit [K03853; EC 3.4.22.53]
* MCU (101083455): LOW QUALITY PROTEIN: calcium uniporter protein, mitochondrial [K20858]
* NDUFB10 (101083475): NADH dehydrogenase [ubiquinone] 1 beta subcomplex subunit 10 [K03966]
* WNT7A (101083664): protein Wnt-7a [K00572]
* COX7A1 (101083819): cytochrome c oxidase subunit 7A1 [K02270]
* ULK2 (101083981): LOW QUALITY PROTEIN: serine/threonine-protein kinase ULK2 [K08269; EC 2.7.11.1]
* PSENEN (101084076): gamma-secretase subunit PEN-2 isoform X1 [K06170]
* ERN1 (101084148): serine/threonine-protein kinase/endoribonuclease IRE1 isoform X1 [K08852; EC 2.7.11.1, 3.1.26.-]
* CSNK2A1 (101084186): casein kinase II subunit alpha [K03097; EC 2.7.11.1]
* NDUFA6 (101084209): NADH dehydrogenase [ubiquinone] 1 alpha subcomplex subunit 6 [K03950]
* KLC3 (101084245): kinesin light chain 3 [K10407]
* ATF4 (101084297): cyclic AMP-dependent transcription factor ATF-4 [K04374]
* 101084319: LOW QUALITY PROTEIN: glyceraldehyde-3-phosphate dehydrogenase-like [K00134; EC 1.2.1.12]
* TUBB4B (101084324): tubulin beta-4B chain [K07375]
* LRP5 (101084481): low-density lipoprotein receptor-related protein 5 [K03068]
* MAPK9 (101084765): mitogen-activated protein kinase 9 isoform X1 [K04440; EC 2.7.11.24]
* DVL1 (101084782): segment polarity protein dishevelled homolog DVL-1 isoform X1 [K02353]
* NDUFV3 (101084817): NADH dehydrogenase [ubiquinone] flavoprotein 3, mitochondrial [K03944]
* TUBB2B (101084876): tubulin beta-2B chain [K07375]
* PSMA7 (101084949): proteasome subunit alpha type-7 [K02731; EC 3.4.25.1]
* KLC4 (101084963): kinesin light chain 4 [K10407]
* PSMA4 (101084967): proteasome subunit alpha type-4 [K02728; EC 3.4.25.1]
* PSMD6 (101085106): 26S proteasome non-ATPase regulatory subunit 6 [K03037]
* PPID (101085200): peptidyl-prolyl cis-trans isomerase D [K05864; EC 5.2.1.8]
* FZD2 (101085253): frizzled-2 [K02235]
* 101085348: NADH dehydrogenase (ubiquinone) 1 alpha subcomplex subunit 1 [K03945]
* ATP5F1D (101085528): ATP synthase subunit delta, mitochondrial [K02134]
* 101085531: cytochrome c oxidase subunit 7B [K02271]
* APP (101085564): amyloid-beta A4 protein isoform X1 [K04520]
* CSNK1A1 (101085602): casein kinase I isoform X4 [K08957; EC 2.7.11.1]
* NDUFA1 (101085609): NADH dehydrogenase [ubiquinone] 1 alpha subcomplex subunit 1 [K03945]
* WNT5B (101085809): protein Wnt-5b [K00444]
* NDUFB9 (101085859): NADH dehydrogenase [ubiquinone] 1 beta subcomplex subunit 9 [K03965]
* SLC39A7 (101086060): zinc transporter SLC39A7 isoform X1 [K14713]
* GRIN2A (101086110): glutamate receptor ionotropic, NMDA 2A [K05209]
* CYBB (101086207): cytochrome b-245 heavy chain [K21421; EC 1.-.-.-]
* PSMC2 (101086215): 26S proteasome regulatory subunit 7 [K03061]
* SLC25A31 (101086294): ADP/ATP translocase 4 [K05863]
* NOX1 (101086376): LOW QUALITY PROTEIN: NADPH oxidase 1 [K08008]
* 101086493: LOW QUALITY PROTEIN: 26S proteasome complex subunit SEM1 [K10881]
* SLC39A10 (101086494): zinc transporter ZIP10 [K14716]
* NAE1 (101086523): NEDD8-activating enzyme E1 regulatory subunit isoform X1 [K04532]
* IKBKG (101086544): NF-kappa-B essential modulator isoform X1 [K07210]
* PSMB2 (101086664): proteasome subunit beta type-2 isoform X1 [K02734; EC 3.4.25.1]
* UQCR11 (101086703): cytochrome b-c1 complex subunit 10 [K00420]
* APOE (101086769): apolipoprotein E [K04524]
* ATF6 (101086780): cyclic AMP-dependent transcription factor ATF-6 alpha isoform X1 [K09054]
* CALML6 (101086824): calmodulin-like protein 6 isoform X1 [K02183]
* BACE1 (101086840): beta-secretase 1 [K04521; EC 3.4.23.46]
* NDUFB1 (101086911): NADH dehydrogenase [ubiquinone] 1 beta subcomplex subunit 1 [K03957]
* PPP3CB (101086926): serine/threonine-protein phosphatase 2B catalytic subunit beta isoform isoform X1 [K04348; EC 3.1.3.16]
* TUBB4A (101086953): tubulin beta-4A chain [K07375]
* NOS2 (101087020): nitric oxide synthase, inducible isoform X2 [K13241; EC 1.14.13.39]
* PSEN1 (101087239): presenilin-1 isoform X1 [K04505; EC 3.4.23.-]
* ATP5F1B (101087245): ATP synthase subunit beta, mitochondrial [K02133; EC 7.1.2.2]
* FZD7 (101087255): frizzled-7 [K02432]
* IRS1 (101087257): insulin receptor substrate 1 [K16172]
* ATP5PO (101087259): ATP synthase subunit O, mitochondrial [K02137]
* PSMB3 (101087282): proteasome subunit beta type-3 [K02735; EC 3.4.25.1]
* MME (101087516): neprilysin [K01389; EC 3.4.24.11]
* MAPK1 (101087614): mitogen-activated protein kinase 1 [K04371; EC 2.7.11.24]
* CSNK2B (101087664): casein kinase II subunit beta [K03115]
* FRAT1 (101087686): proto-oncogene FRAT1 [K03069]
* FZD9 (101087697): frizzled-9 [K02842]
* SDHC (101087808): succinate dehydrogenase cytochrome b560 subunit, mitochondrial [K00236]
* FADD (101087871): FAS-associated death domain protein [K02373]
* AKT1 (101087931): RAC-alpha serine/threonine-protein kinase [K04456; EC 2.7.11.1]
* MAPK3 (101087958): mitogen-activated protein kinase 3 [K04371; EC 2.7.11.24]
* SLC39A14 (101087988): metal cation symporter ZIP14 isoform X1 [K14720]
* ITPR3 (101087993): LOW QUALITY PROTEIN: inositol 1,4,5-trisphosphate receptor type 3 [K04960]
* ADAM10 (101087998): disintegrin and metalloproteinase domain-containing protein 10 [K06704; EC 3.4.24.81]
* 101088122: cytochrome c-like [K08738]
* PSMA2 (101088226): proteasome subunit alpha type-2 [K02726; EC 3.4.25.1]
* NDUFS2 (101088298): NADH dehydrogenase [ubiquinone] iron-sulfur protein 2, mitochondrial [K03935; EC 7.1.1.2]
* 101088339: cytochrome c [K08738]
* WIPI1 (101088378): WD repeat domain phosphoinositide-interacting protein 1 isoform X1 [K17908]
* CACNA1D (101088394): voltage-dependent L-type calcium channel subunit alpha-1D isoform X12 [K04851]
* WNT3 (101088533): proto-oncogene Wnt-3 [K00312]
* AMBRA1 (101088613): activating molecule in BECN1-regulated autophagy protein 1 isoform X1 [K17985]
* SLC39A3 (101088725): zinc transporter ZIP3 isoform X2 [K14709]
* AXIN1 (101088804): axin-1 isoform X1 [K02157]
* ADAM17 (101089004): disintegrin and metalloproteinase domain-containing protein 17 [K06059; EC 3.4.24.86]
* NDUFB4 (101089135): NADH dehydrogenase [ubiquinone] 1 beta subcomplex subunit 4 isoform X2 [K03960]
* ATG13 (101089141): autophagy-related protein 13 isoform X1 [K08331]
* SLC11A2 (101089199): natural resistance-associated macrophage protein 2 isoform X2 [K21398]
* NDUFS4 (101089240): NADH dehydrogenase [ubiquinone] iron-sulfur protein 4, mitochondrial isoform X2 [K03937]
* WNT8A (101089489): protein Wnt-8a [K00714]
* UQCRC1 (101089499): cytochrome b-c1 complex subunit 1 [K00414]
* MAPT (101089557): microtubule-associated protein tau isoform X14 [K04380]
* ARAF (101089839): serine/threonine-protein kinase A-Raf [K08845; EC 2.7.11.1]
* NOX4 (101089891): NADPH oxidase 4 isoform X3 [K21423; EC 1.6.3.-]
* 101089914: cytochrome c oxidase subunit 4 isoform 1 [K02263]
* PLCB4 (101090005): 1-phosphatidylinositol 4,5-bisphosphate phosphodiesterase beta-4 isoform X1 [K05858; EC 3.1.4.11]
* APBB1 (101090045): amyloid-beta A4 precursor protein-binding family B member 1 isoform X1 [K04529]
* DKK2 (101090100): dickkopf-related protein 2 [K02165]
* NDUFB5 (101090177): NADH dehydrogenase [ubiquinone] 1 beta subcomplex subunit 5, mitochondrial [K03961]
* RYR3 (101090190): ryanodine receptor 3 isoform X1 [K04963]
* PSMC4 (101090224): 26S proteasome regulatory subunit 6B isoform X1 [K03063]
* WNT16 (101090252): protein Wnt-16 [K01558]
* PPP3R1 (101090344): calcineurin subunit B type 1 isoform X2 [K06268]
* PSMA6 (101090365): proteasome subunit alpha type-6 isoform X1 [K02730; EC 3.4.25.1]
* 101090556: tubulin alpha-3 chain [K07374]
* SLC39A11 (101090564): zinc transporter ZIP11 isoform X3 [K14717]
* NCSTN (101090586): nicastrin [K06171]
* 101090590: cytochrome b-c1 complex subunit 7 [K00417]
* HSD17B10 (101090672): 3-hydroxyacyl-CoA dehydrogenase type-2 [K08683; EC 1.1.1.35, 1.1.1.178]
* COX5B (101090761): cytochrome c oxidase subunit 5B [K02265]
* LRP1 (101090780): prolow-density lipoprotein receptor-related protein 1 isoform X2 [K04550]
* PLCB2 (101090942): 1-phosphatidylinositol 4,5-bisphosphate phosphodiesterase beta-2 isoform X1 [K05858; EC 3.1.4.11]
* ATG2B (101090948): autophagy-related protein 2 homolog B isoform X1 [K17906]
* CALM3 (101091063): calmodulin-3 isoform X1 [K02183]
* NDUFA7 (101091174): NADH dehydrogenase [ubiquinone] 1 alpha subcomplex subunit 7 [K03951]
* MAPK8 (101091310): mitogen-activated protein kinase 8 isoform X1 [K04440; EC 2.7.11.24]
* NDUFA8 (101091412): NADH dehydrogenase [ubiquinone] 1 alpha subcomplex subunit 8 [K03952]
* EIF2S1 (101091455): eukaryotic translation initiation factor 2 subunit 1 [K03237]
* CSF1 (101091467): macrophage colony-stimulating factor 1 isoform X1 [K05453]
* ATP2A1 (101091492): sarcoplasmic/endoplasmic reticulum calcium ATPase 1 isoform X2 [K05853; EC 7.2.2.10]
* RTN4 (101091611): reticulon-4 isoform X1 [K20720]
* NDUFB8 (101091655): NADH dehydrogenase [ubiquinone] 1 beta subcomplex subunit 8, mitochondrial isoform X1 [K03964]
* PSMD11 (101091665): 26S proteasome non-ATPase regulatory subunit 11 [K03036]

The pathway described above: Alzheimer disease - Felis catus (domestic cat)
KEGG pathway fca05010
Class: Human Diseases > Neurodegenerative disease

Alzheimer disease (AD) is a chronic disorder that slowly destroys neurons and causes serious cognitive disability. AD is associated with senile plaques and neurofibrillary tangles (NFTs). Amyloid-beta (Abeta), a major component of senile plaques, has various pathological effects on cell and organelle function. To date genetic studies have revealed four genes that may be linked to autosomal dominant or familial early onset AD (FAD). These four genes include: amyloid precursor protein (APP), presenilin 1 (PS1), presenilin 2 (PS2) and apolipoprotein E (ApoE). All mutations associated with APP and PS proteins can lead to an increase in the production of Abeta peptides, specfically the more amyloidogenic form, Abeta42. It was proposed that Abeta form Ca2+ permeable pores and bind to and modulate multiple synaptic proteins, including NMDAR, mGluR5 and VGCC, leading to the overfilling of neurons with calcium ions. Consequently, cellular Ca2+ disruptions will lead to neuronal apoptosis, autophagy deficits, mitochondrial abnormality, defective neurotransmission, impaired synaptic plasticity and neurodegeneration in AD. FAD-linked PS1 mutation downregulates the unfolded protein response and leads to vulnerability to ER stress.
